Pyridoxal 5'-phosphate biosynthesis

Organism: Dioscorea rotundata
Source: Plant Reactome R-DRO-1119594; GO: pyridoxal 5'-phosphate biosynthetic process (GO:0042823)

Inferred computationally, by protein orthology, from the curated rice pathway; names of forms and residue numbers follow that pathway's proteins.

Part of: Cofactor biosyntheses

Steps (the source gives no order):

Reaction 1: 1-deoxy-D-xylulose-5-phosphate synthase
Reaction: D-glyceraldehyde-3-phosphate + PYR → 1-deoxy-D-xylulose 5-phosphate + CO2
Location: cytosol
Catalysed by: 1-deoxy-D-xylulose-5-phosphate synthase, 1-deoxy-D-xylulose-5-phosphate synthase activity (EC 2.2.1.7)
Where:
  D-glyceraldehyde-3-phosphate = glyceraldehyde 3-phosphate
  PYR = pyruvate
  1-deoxy-D-xylulose-5-phosphate synthase = any of LOC120265406, LOC120261593
Leads on, in another pathway, to: 2-C-methyl-D-erythritol-4-phosphate+NADP+->1-deoxy-D-xylulose 5-phosphate+NADPH (in Methylerythritol phosphate pathway)

Reaction 2: pyridoxal 5'-phosphate synthase
Reaction: PDXP + O2 → H2O2 + PXLP
Location: cytosol
Catalysed by: pyridoxal 5'-phosphate synthase, pyridoxamine phosphate oxidase activity (EC 1.4.3.5)
Where:
  PDXP = pyridoxine 5'-phosphate
  PXLP = pyridoxal 5'-phosphate(2-)
  pyridoxal 5'-phosphate synthase = any of LOC120278830, Homologues of pyridoxamine 5'-phosphate oxidase family protein (LOC_OS02G05500.1), LOC120283405
  Homologues of pyridoxamine 5'-phosphate oxidase family protein (LOC_OS02G05500.1) = any of LOC120257448, LOC120266473

Genes (6): LOC120257448, LOC120261593, LOC120265406, LOC120266473, LOC120278830, LOC120283405